# Acarbose and validamycin biosynthesis - Corynebacterium crudilactis
KEGG pathway ccjz00525
Organism: Corynebacterium crudilactis (Prokaryotes > Bacteria > Actinomycetota > Corynebacterium)
Genes are placed on KEGG's reference pathway by orthology. The organism may not use every step.
Class: Metabolism > Biosynthesis of other secondary metabolites

Reactions
  D-Glucose 1-phosphate => dTDP-glucose. dTTP + D-Glucose 1-phosphate <=> Diphosphate + dTDP-glucose (R02328, EC 2.7.7.24). Catalysed by glucose-1-phosphate thymidylyltransferase: ccrud_01715.
  dTDP-glucose => dTDP-4-oxo-6-deoxy-D-glucose. dTDP-glucose <=> dTDP-4-oxo-6-deoxy-D-glucose + H2O (R06513, EC 4.2.1.46). Catalysed by dTDP-glucose 4,6-dehydratase: ccrud_01725.
